# Taurine and hypotaurine metabolism - Xiphophorus hellerii (green swordtail)
KEGG pathway xhe00430
Organism: Xiphophorus hellerii (green swordtail) (Eukaryotes > Animals > Fishes > other Teleostei)
The steps and any description are KEGG's general ones. This genome's genes are matched to them by orthology.
Class: Metabolism > Metabolism of other amino acids

[Reactions]
- L-Cysteine => 3-Sulfino-L-alanine. L-Cysteine + Oxygen <=> 3-Sulfino-L-alanine (R00893, EC 1.13.11.20). Catalysed by cysteine dioxygenase: cdo1 (116730443).
- L-Cysteate => Taurine. L-Cysteate <=> Taurine + CO2 (R01682, EC 4.1.1.15, 4.1.1.29). Catalysed by glutamate decarboxylase: gad2 (116711816), 116722124, gad1 (116723269); sulfinoalanine decarboxylase / aspartate 1-decarboxylase: 116716970, 116716971, csad (116727662).
- Taurine => 5-L-Glutamyl-taurine. (5-L-Glutamyl)-peptide + Taurine <=> Peptide + 5-L-Glutamyl-taurine (R01687, EC 2.3.2.2). Catalysed by gamma-glutamyltranspeptidase / glutathione hydrolase: ggt7 (116728068); gamma-glutamyltranspeptidase / glutathione hydrolase / leukotriene-C4 hydrolase: ggt1b (116724161), ggt5b (116724162), ggt1a (116730116), 116730268, 116730269, 116730270.
- Taurine => Taurocholate. Choloyl-CoA + Taurine <=> CoA + Taurocholate (R03720, EC 2.3.1.65). Catalysed by bile acid-CoA:amino acid N-acyltransferase: 116711136.
- 3-Sulfino-L-alanine => Hypotaurine. 3-Sulfino-L-alanine <=> Hypotaurine + CO2 (R02466, EC 4.1.1.15, 4.1.1.29). Catalysed by glutamate decarboxylase: gad2, 116722124, gad1; sulfinoalanine decarboxylase / aspartate 1-decarboxylase: 116716970, 116716971, csad.
- Hypotaurine => Taurine. Hypotaurine + NADPH + H+ + Oxygen <=> Taurine + NADP+ + H2O (R12959, EC 1.8.1.-). Catalysed by dimethylaniline monooxygenase (N-oxide forming) / hypotaurine monooxygenase: 116725193, 116725270, 116726422.
- Cysteamine => Hypotaurine. Cysteamine + Oxygen <=> Hypotaurine (R02467, EC 1.13.11.19). Catalysed by cysteamine dioxygenase: 116712955, 116713785, adoa (116727712).

[Compounds on the reference map, across all species]
Pyruvate; Acetyl-CoA; L-Glutamate; 2-Oxoglutarate; Acetate; L-Alanine; Acetaldehyde; Sulfite; L-Cysteine; Acetyl phosphate; Taurine; L-Cysteate; Hypotaurine; Sulfoacetaldehyde; 3-Sulfino-L-alanine; Cysteamine; Taurocyamine; N-Phosphotaurocyamine; Taurocholate; 2-Hydroxyethanesulfonate; 5-L-Glutamyl-taurine; Aminoacetaldehyde; Sulfoacetate; Sulfoacetyl-CoA

[Related pathways]
- Cysteine and methionine metabolism; Glutathione metabolism; Pyruvate metabolism; Sulfur metabolism
